A KEGG organism pathway
Organism: Ornithinimicrobium cryptoxanthini (Prokaryotes > Bacteria > Actinomycetota > Ornithinimicrobium)
Derived from the reference map by orthology, which does not show that the pathway is active here.

## Reactions
- D-Glucose 1-phosphate => dTDP-glucose. dTTP + D-Glucose 1-phosphate <=> Diphosphate + dTDP-glucose (R02328, EC 2.7.7.24). Catalysed by glucose-1-phosphate thymidylyltransferase: rfbA (NF557_00370).
- dTDP-glucose => dTDP-4-oxo-6-deoxy-D-glucose. dTDP-glucose <=> dTDP-4-oxo-6-deoxy-D-glucose + H2O (R06513, EC 4.2.1.46). Catalysed by dTDP-glucose 4,6-dehydratase: rfbB (NF557_00375).

Name of this pathway: Acarbose and validamycin biosynthesis - Ornithinimicrobium cryptoxanthini
KEGG pathway ocp00525
Class: Metabolism > Biosynthesis of other secondary metabolites
